Organism: Saccharum spontaneum
Source: MapMan bin assignment (PLAZA 5.0)

Genes assigned to this bin (25):
Sspon.01G0020410-1A Sspon.01G0020410-2C Sspon.01G0020410-3D Sspon.01G0050190-1B Sspon.03G0013560-1A Sspon.03G0013560-1T Sspon.03G0013560-2B Sspon.03G0031250-2D Sspon.03G0040860-1C Sspon.04G0006240-1A Sspon.04G0006240-2B Sspon.04G0006240-3C Sspon.04G0016130-1A Sspon.04G0016130-2B Sspon.04G0016130-3D Sspon.04G0030570-1C Sspon.04G0030570-1P Sspon.04G0030570-2D Sspon.06G0003120-1A Sspon.06G0003120-3C Sspon.06G0015600-1A Sspon.06G0015600-2B Sspon.06G0015600-3C Sspon.08G0022200-1B Sspon.08G0022200-2D

MapMan bin: Protein modification > phosphorylation > TKL protein kinase superfamily > protein kinase (LysM)
Identifier: 18.4.1.21
Parent bin: Protein modification > phosphorylation > TKL protein kinase superfamily
